Organism: Cucumis sativus L.
Source: MapMan bin assignment (PLAZA 5.0)

Genes assigned to this bin (1):
- CsaV3_3G048800

MapMan bin: RNA biosynthesis > RNA polymerase II-dependent transcription > transcription elongation > SPT6-IWS1 transcription elongation complex > component IWS1
Identifier: 15.3.5.4.2
Parent bin: RNA biosynthesis > RNA polymerase II-dependent transcription > transcription elongation > SPT6-IWS1 transcription elongation complex
